(R)-mevalonate degradation in Legionella busanensis

Class: Metabolic intermediate metabolism. Proteins placed by automatic annotation (unreviewed entries).

Sub-pathway: (S)-3-hydroxy-3-methylglutaryl-CoA from (R)-mevalonate
Step 1 of 1: hydroxymethylglutaryl-CoA reductase (EC 1.1.1.88). Genes: mvaA_1 (NCTC13316_00879, A0A378JJ69), mvaA_3 (NCTC13316_02610, A0A378JMN4)
  (R)-mevalonate + 2 NAD(+) + CoA = (3S)-3-hydroxy-3-methylglutaryl-CoA + 2 NADH + 2 H(+) [RHEA:14833]
